One subsystem of EMBL GEMs Bacillus vireti DSM 15602, a genome-scale metabolic model of Bacillus vireti DSM 15602: 7 reactions and 13 genes.
The model file names no subsystems; reactions are grouped by the subsystem or pathway that their identifiers have in BiGG, VMH, KEGG or MetaCyc, so a group may be only a fragment of its pathway.

reaction | equation | compartment | EC | gene rule | PMID
Acetyl CoA C acyltransferase  decanoyl CoA | Acetyl-CoA + Decanoyl CoA <=> 3-Oxododecanoyl-CoA + CoA | cytosol | 2.3.1.16 | WP_024031014.1 | -
Acetyl CoA C acyltransferase  dodecanoyl CoA | Acetyl-CoA + Dodecanoyl CoA n C120CoA <=> 3-Oxotetradecanoyl-CoA + CoA | cytosol | - | WP_024031014.1 | -
Acyl CoA dehydrogenase  2 methylbutnoyl CoA | O2 + 2 2-Methylbutanoyl-CoA => 2 H2O + 2 Trans-2-Methylbut-2-enoyl-CoA | cytosol | 1.3.99.2 | WP_024026340.1 or WP_024031013.1 or WP_024031172.1 | -
Acyl CoA dehydrogenase  decanoyl CoA | NAD+ + Decanoyl CoA <=> Trans-Dec-2-enoyl-CoA + H+ + NADH | cytosol | 1.1.1, 1.3.99.3 | WP_024027295.1 or WP_047771784.1 | -
Acyl CoA dehydrogenase  dodecanoyl CoA | NAD+ + Dodecanoyl CoA n C120CoA <=> H+ + NADH + Trans Dodec 2 enoyl CoA | cytosol | - | WP_024027295.1 or WP_047771784.1 | -
3 hydroxyacyl CoA dehydrogenase | NAD+ + 3-Hydroxy-2-methylpropanoate => H+ + NADH + S Methylmalonate semialdehyde | cytosol | - | WP_024031015.1 | -
B-ketoacyl synthetase (n-C14:0) | Acetyl-CoA + 17 H+ + 6 Malonyl-CoA + 12 NADPH => 6 CO2 + 7 CoA + 5 H2O + 12 NADP+ + Tetradecanoate (n-C14:0) | cytosol | 2.3.1.41 | WP_024028447.1 and WP_024029658.1 and WP_024030207.1 and WP_024030208.1 and WP_034724848.1 and WP_047772033.1 | -

Genes: WP_024031014.1, WP_024026340.1, WP_024031013.1, WP_024031172.1, WP_024027295.1, WP_047771784.1, WP_024031015.1, WP_024028447.1, WP_024029658.1, WP_024030207.1, WP_024030208.1, WP_034724848.1, WP_047772033.1

Subsystem: Lipids